Organism: Arabidopsis thaliana
Source: MapMan bin assignment (MapMan store resource 532)

Genes assigned to this bin (1):
- AT3G12760 (defective in cullin neddylation protein)

MapMan bin: Protein homeostasis > ubiquitin-proteasome system > ubiquitin-fold protein conjugation > RUB/NEDD8 conjugation (neddylation) > RUB ligase E3 activities > RUB ligase E3 protein (DCN1)
Identifier: 19.2.2.3.4.2
Parent bin: Protein homeostasis > ubiquitin-proteasome system > ubiquitin-fold protein conjugation > RUB/NEDD8 conjugation (neddylation) > RUB ligase E3 activities
